KBase model GCF_000319385.1: Porphyrin and chlorophyll metabolism
Organism: Candidatus Endolissoclinum faulkneri L2
19 reactions and 8 genes.
The model file names no subsystems; reactions are grouped by the subsystem or pathway that their identifiers have in BiGG, VMH, KEGG or MetaCyc, so a group may be only a fragment of its pathway.

1. Uroporphyrinogen I carboxy-lyase (rxn03384_c0), EC 4.1.1.37
   4 H+ + UroporphyrinogenI <=> 4 CO2 + CoproporphyrinogenI  (cytosol)
   Genes: A1OE_RS04100
   KEGG R04972

2. L-Glutamate:tRNA(Glu) ligase (AMP-forming) (rxn06937_c0), EC 6.1.1.17, 6.1.1.24
   ATP + L-Glutamate + tRNA-Glu => PPi + AMP + H+ + L-Glutamyl-tRNA-Glu  (cytosol)
   Genes: A1OE_RS02345
   KEGG R05578

3. hydrogenobyrinic-acid-a,c-diamide:cobalt cobalt-ligase (ADP-forming) (rxn10476_c0), EC 6.6.1.2
   H2O + ATP + Co2+ + Hydrogenobyrinate diamide <=> ADP + Phosphate + 2 H+ + Cob(II)yrinate diamide  (cytosol)
   Genes: A1OE_RS02465 or A1OE_RS02470
   KEGG R05227

4. ATP:cobinamide Cobeta-adenosyltransferase (rxn05029_c0), EC 2.5.1.17
   ATP + H+ + Cobinamide => Triphosphate + Adenosyl cobinamide  (cytosol)
   KEGG R07268

5. Adenosyl cobinamide kinase (rxn03536_c0), EC 2.7.1.156
   ATP + Adenosyl cobinamide => ADP + H+ + Adenosyl cobinamide phosphate  (cytosol)
   KEGG R05221

6. Adenosyl cobinamide phosphate guanyltransferase (rxn03537_c0), EC 2.7.7.62
   GTP + Adenosyl cobinamide phosphate => PPi + H+ + Adenosylcobinamide-GDP  (cytosol)
   KEGG R05222

7. Adenosylcobalamin 5'-phosphate synthase (rxn03538_c0), EC 2.7.8.26
   alpha-Ribazole + Adenosylcobinamide-GDP => H+ + GMP + Calomide  (cytosol)
   KEGG R05223

8. Fe(II):oxygen oxidoreductase (rxn00056_c0), EC 1.16.3.1
   2 H2O + 4 fe3 => O2 + 4 H+ + 4 Fe2+  (cytosol)
   KEGG R00078

9. protoheme ferro-lyase (protoporphyrin-forming) (rxn00224_c0), EC 4.99.1.1
   Protoporphyrin + Fe2+ <=> Heme + 2 H+  (cytosol)
   Genes: A1OE_RS00090
   KEGG R00310

10. S-Adenosyl-L-methionine:uroporphyrin-III C-methyltransferase (rxn02056_c0), EC 4.99.1.4
   Sirohydrochlorin + Fe2+ => 2 H+ + Siroheme  (cytosol)
   KEGG R02864

11. Nicotinate-nucleotide:dimethylbenzimidazole phospho-D-ribosyltransferase (rxn02897_c0), EC 2.4.2.21
   Nicotinate ribonucleotide + Dimethylbenzimidazole => H+ + Niacin + alpha-Ribazole 5'-phosphate  (cytosol)
   KEGG R04148

12. alpha-ribazole 5-phosphate phosphatase (rxn03150_c0), EC 3.1.3.73
   H2O + alpha-Ribazole 5'-phosphate => Phosphate + alpha-Ribazole  (cytosol)
   KEGG R04594

13. 5-aminolevulinate hydro-lyase (adding 5-aminolevulinate and cyclizing; porphobilinogen-forming) (rxn00029_c0), EC 4.2.1.24
   2 5-Aminolevulinate => 2 H2O + H+ + Porphobilinogen  (cytosol)
   KEGG R00036

14. porphobilinogen:(4-[2-carboxyethyl]-3-[carboxymethyl]pyrrol-2-yl)methyltransferase (hydrolysing) (rxn00060_c0), EC 2.5.1.61, 4.3.1.8
   H2O + 4 Porphobilinogen => 4 NH3 + Hydroxymethylbilane  (cytosol)
   Genes: A1OE_RS02670
   KEGG R00084

15. Hydroxymethylbilane hydro-lyase(cyclizing) (rxn02264_c0), EC 4.2.1.75
   Hydroxymethylbilane <=> H2O + UroporphyrinogenIII  (cytosol)
   Genes: A1OE_RS02665
   KEGG R03165

16. Uroporphyrinogen-III carboxy-lyase (rxn02288_c0), EC 4.1.1.37
   4 H+ + UroporphyrinogenIII <=> 4 CO2 + CoproporphyrinogenIII  (cytosol)
   Genes: A1OE_RS04100
   KEGG R03197

17. Coproporphyrinogen:oxygen oxidoreductase(decarboxylating) (rxn02303_c0), EC 1.3.3.3
   O2 + 2 H+ + CoproporphyrinogenIII <=> 2 H2O + 2 CO2 + ProtoporphyrinogenIX  (cytosol)
   Genes: A1OE_RS03070
   KEGG R03220

18. S-Adenosyl-L-methionine:uroporphyrin-III C-methyltransferase (rxn02287_c0), EC 2.1.1.107
   2 S-Adenosyl-L-methionine + UroporphyrinogenIII => 2 S-Adenosyl-homocysteine + H+ + Precorrin 2  (cytosol)
   KEGG R03194

19. S-Adenosyl-L-methionine:uroporphyrin-III C-methyltransferase (rxn02774_c0), EC 1.3.1.76
   NAD + Precorrin 2 => NADH + 2 H+ + Sirohydrochlorin  (cytosol)
   KEGG R03947